Organism: Lotus japonicus
Source: MapMan bin assignment (MapMan store resource 543)

Dehydrogenase (5):
lotjagi1g1v0642800, lotjagi2g1v0419000, lotjagi3g1v0023400, lotjagi3g1v0427900, lotjagi4g1v0195400

MapMan bin: Nutrient uptake > nitrogen assimilation > glutamate deamination
Identifier: 25.1.5
Parent bin: Nutrient uptake > nitrogen assimilation
Child terms with annotated genes: Nutrient uptake > nitrogen assimilation > glutamate deamination > glutamate dehydrogenase (5)
